EMBL GEMs Paeniglutamicibacter gangotriensis Lz1y: Inorganic Ion Transport and Metabolism
Organism: Paeniglutamicibacter gangotriensis Lz1y
33 reactions and 16 genes.
The model file names no subsystems; reactions are grouped by the subsystem or pathway that their identifiers have in BiGG, VMH, KEGG or MetaCyc, so a group may be only a fragment of its pathway.

- Enterochelin + UDPglucose → H+ + UDP + Enterobactin monoglycosylated in the cytosol. Glycosyl transferase, no gene assigned.
- UDPglucose + Enterobactin monoglycosylated → H+ + UDP + Salmochelin-S4 in the cytosol. Glycosyl transferase, no gene assigned.
- Reduced FMN + Methanesulfonate + O2 → Formaldehyde + FMN + H+ + H2O + Sulfite in the cytosol. FMNH2-dependent monooxygenase (methanesulfonate) (EC 1.14.14.5), encoded by WP_007272873.1.
- ATP [cytosol] + H2O [cytosol] + Fe2+ [periplasm] → ADP [cytosol] + Fe2+ [cytosol] + H+ [cytosol] + Phosphate [cytosol]. Iron (II) transport via ABC system (periplasm), encoded by WP_007270714.1.
- Fe2+ [periplasm] + H+ [periplasm] → Fe2+ [cytosol] + H+ [cytosol]. Iron (II) transport in via proton symport (periplasm), encoded by WP_007270760.1.
- 4 Fe2+ + 4 H+ + O2 → 4 Fe3+ + 2 H2O in the periplasm. Ferroxidase (EC 1.16.3.1), no gene assigned.
- ATP [cytosol] + H2O [cytosol] + Hg2+ [cytosol] → ADP [cytosol] + H+ [cytosol] + Phosphate [cytosol] + Hg2+ [periplasm]. Mercury (Hg+2) ABC transporter (periplasm), encoded by WP_007273201.1.
- Potassium [cytosol] + H+ [periplasm] → H+ [cytosol] + Potassium [periplasm]. Potassium transport out via proton antiport (periplasm), encoded by WP_007270316.1 or WP_007270446.1 or WP_007270757.1 or WP_007272014.1.
- ATP [cytosol] + H2O [cytosol] + Magnesium [periplasm] → ADP [cytosol] + H+ [cytosol] + Magnesium [cytosol] + Phosphate [cytosol]. Magnesium (Mg+2) ABC transporter (ubtake, periplasm) (EC 3.6.3.2), encoded by WP_007271072.1.
- Mn2+ [cytosol] + H+ [periplasm] → H+ [cytosol] + Mn2+ [periplasm]. Manganese (Mn+2) transport out via proton antiport (periplasm), encoded by WP_007271991.1.
- Sodium [cytosol] + 2 H+ [periplasm] → 2 H+ [cytosol] + Sodium [periplasm]. Sodium proton antiporter (H:NA is 2) (periplasm), encoded by WP_007270551.1 or WP_007272370.1.
- Sodium [cytosol] + H+ [periplasm] → H+ [cytosol] + Sodium [periplasm]. Sodium transport out via proton antiport (cytoplasm to periplasm), encoded by WP_007270316.1 or WP_007270446.1 or WP_007272014.1.
- Ammonium [periplasm] ⇌ Ammonium [cytosol]. Ammonia reversible transport (periplasm), spontaneous (no gene).
- H+ [periplasm] + Nitrite [periplasm] ⇌ H+ [cytosol] + Nitrite [cytosol]. Nitrite transport in via proton symport, reversible (periplasm), encoded by WP_007272837.1.
- O2 [periplasm] ⇌ O2 [cytosol]. O2 transport via diffusion (periplasm), spontaneous (no gene).
- H+ [periplasm] + Phosphate [periplasm] ⇌ H+ [cytosol] + Phosphate [cytosol]. Phosphate reversible transport via symport (periplasm), encoded by WP_007272969.1.
- ATP [cytosol] + H2O [cytosol] + Salmochelin-S4-Fe-III [periplasm] → ADP [cytosol] + H+ [cytosol] + Phosphate [cytosol] + Salmochelin-S4-Fe-III [cytosol]. Salmochelin S4 Fe III transport via ABC system periplasm, no gene assigned.
- FADH2 + 2 Salmochelin-S4-Fe-III → FAD + 2 Fe2+ + 2 H+ + 2 Salmochelin-S4 in the cytosol. Salmochelin S4 Fe III reduction Fe III unloading, no gene assigned.
- H+ [periplasm] + Salmochelin-S4 [periplasm] → H+ [cytosol] + Salmochelin-S4 [extracellular space]. Salmochelin S4 transport secretion periplasm, no gene assigned.
- ATP [cytosol] + Cadmium [cytosol] + H2O [cytosol] → ADP [cytosol] + H+ [cytosol] + Phosphate [cytosol] + Cadmium [periplasm]. Cadmium (Cd+2) ABC transporter (periplasm) (EC 3.6.3.46), encoded by WP_007273201.1.
- Cadmium [periplasm] → Cadmium [cytosol]. Cadmium (+2) transport in via permease (no H+), no gene assigned.
- Cadmium [cytosol] + H+ [periplasm] → H+ [cytosol] + Cadmium [periplasm]. Cadmium (Cd+2) transport out via proton antiport (periplasm), encoded by WP_007271991.1.
- ATP [cytosol] + Co2+ [cytosol] + H2O [cytosol] → ADP [cytosol] + H+ [cytosol] + Phosphate [cytosol] + Co2+ [periplasm]. Cobalt (Co+2) ABC transporter (periplasm), encoded by WP_007272311.1 or WP_007273201.1.
- Co2+ [periplasm] → Co2+ [cytosol]. Cobalt transport in via permease (no H+), no gene assigned.
- Co2+ [cytosol] + H+ [periplasm] → H+ [cytosol] + Co2+ [periplasm]. Cobalt (Co+2) transport out via proton antiport (periplasm), encoded by WP_007271991.1.
- ATP [cytosol] + Cu2+ [cytosol] + H2O [cytosol] → ADP [cytosol] + H+ [cytosol] + Phosphate [cytosol] + Cu2+ [periplasm]. Copper (Cu+2) ABC transporter (periplasm) (EC 3.6.3.4), encoded by WP_007273201.1.
- Cu2+ [periplasm] → Cu2+ [cytosol]. Copper transport in via permease (no H+), no gene assigned.
- ATP [cytosol] + H2O [cytosol] + Nickel [cytosol] → ADP [cytosol] + H+ [cytosol] + Phosphate [cytosol] + Nickel [periplasm]. Nickle (Ni+2) ABC transporter (periplasm) (EC 3.6.3.24), encoded by WP_007273201.1.
- Nickel [periplasm] → Nickel [cytosol]. Nickel (+2) transport in via permease (no H+), no gene assigned.
- Nickel [cytosol] + H+ [periplasm] → H+ [cytosol] + Nickel [periplasm]. Nickle (Ni+2) transport out via proton antiport (periplasm), encoded by WP_007271991.1.
- ATP [cytosol] + H2O [cytosol] + Zinc [cytosol] → ADP [cytosol] + H+ [cytosol] + Phosphate [cytosol] + Zinc [periplasm]. Zinc (Zn+2) ABC transporter, efflux (periplasm) (EC 3.6.3.5), encoded by WP_007270684.1 or WP_007273201.1.
- Zinc [periplasm] → Zinc [cytosol]. Zinc transport in via permease (no H+), no gene assigned.
- Zinc [cytosol] + H+ [periplasm] → H+ [cytosol] + Zinc [periplasm]. Zinc (Zn+2) transport out via proton antiport (periplasm), encoded by WP_007271991.1.